One subsystem of KBase model GCF_000020065.1, a genome-scale metabolic model of Metamycoplasma arthritidis 158L3-1: 16 reactions and 1 gene.
The model file names no subsystems; reactions are grouped by the subsystem or pathway that their identifiers have in BiGG, VMH, KEGG or MetaCyc, so a group may be only a fragment of its pathway.

reaction | equation | compartment | EC | gene rule | PMID
L-Glutamate:tRNA(Glu) ligase (AMP-forming) | ATP + L-Glutamate + tRNA-Glu => PPi + AMP + H+ + L-Glutamyl-tRNA-Glu | cytosol | 6.1.1.17, 6.1.1.24 | MARTH_RS02375 | -
ATP:cobinamide Cobeta-adenosyltransferase | ATP + H+ + Cobinamide => Triphosphate + Adenosyl cobinamide | cytosol | 2.5.1.17 | - | -
Adenosyl cobinamide kinase | ATP + Adenosyl cobinamide => ADP + H+ + Adenosyl cobinamide phosphate | cytosol | 2.7.1.156 | - | -
Adenosyl cobinamide phosphate guanyltransferase | GTP + Adenosyl cobinamide phosphate => PPi + H+ + Adenosylcobinamide-GDP | cytosol | 2.7.7.62 | - | -
Adenosylcobalamin 5'-phosphate synthase | alpha-Ribazole + Adenosylcobinamide-GDP => H+ + GMP + Calomide | cytosol | 2.7.8.26 | - | -
Fe(II):oxygen oxidoreductase | 2 H2O + 4 fe3 => O2 + 4 H+ + 4 Fe2+ | cytosol | 1.16.3.1 | - | -
S-Adenosyl-L-methionine:uroporphyrin-III C-methyltransferase | Sirohydrochlorin + Fe2+ => 2 H+ + Siroheme | cytosol | 4.99.1.4 | - | -
protoheme ferro-lyase (protoporphyrin-forming) | Protoporphyrin + Fe2+ => Heme + 2 H+ | cytosol | 4.99.1.1 | - | -
5-aminolevulinate hydro-lyase (adding 5-aminolevulinate and cyclizing; porphobilinogen-forming) | 2 5-Aminolevulinate => 2 H2O + H+ + Porphobilinogen | cytosol | 4.2.1.24 | - | -
porphobilinogen:(4-[2-carboxyethyl]-3-[carboxymethyl]pyrrol-2-yl)methyltransferase (hydrolysing) | H2O + 4 Porphobilinogen => 4 NH3 + Hydroxymethylbilane | cytosol | 2.5.1.61, 4.3.1.8 | - | -
Hydroxymethylbilane hydro-lyase(cyclizing) | Hydroxymethylbilane => H2O + UroporphyrinogenIII | cytosol | 4.2.1.75 | - | -
S-Adenosyl-L-methionine:uroporphyrin-III C-methyltransferase | 2 S-Adenosyl-L-methionine + UroporphyrinogenIII => 2 S-Adenosyl-homocysteine + H+ + Precorrin 2 | cytosol | 2.1.1.107 | - | -
S-Adenosyl-L-methionine:uroporphyrin-III C-methyltransferase | NAD + Precorrin 2 => NADH + 2 H+ + Sirohydrochlorin | cytosol | 1.3.1.76 | - | -
Uroporphyrinogen-III carboxy-lyase | 4 H+ + UroporphyrinogenIII => 4 CO2 + CoproporphyrinogenIII | cytosol | 4.1.1.37 | - | -
Nicotinate-nucleotide:dimethylbenzimidazole phospho-D-ribosyltransferase | Nicotinate ribonucleotide + Dimethylbenzimidazole => H+ + Niacin + alpha-Ribazole 5'-phosphate | cytosol | 2.4.2.21 | - | -
alpha-ribazole 5-phosphate phosphatase | H2O + alpha-Ribazole 5'-phosphate => Phosphate + alpha-Ribazole | cytosol | 3.1.3.73 | - | -

Subsystem: Porphyrin and chlorophyll metabolism